754.3 (emmamglass/Bacterial_Pathogens_GENRE_Database): Phenylpropanoid biosynthesis
Organism: Pasteurella dagmatis
3 reactions and 2 genes.
The model file names no subsystems; reactions are grouped by the subsystem or pathway that their identifiers have in BiGG, VMH, KEGG or MetaCyc, so a group may be only a fragment of its pathway.
Identifiers like now:GBF35_11770 are KEGG genes, often of other species, which seem to stand in for this genome's matching genes.

reaction | equation | compartment | EC | gene rule | PMID
Beta-D-Glucosyl-2-Coumarinate Glucohydrolase | beta-D-Glucosyl-2-coumarinate + H2O <=> 2-Coumarinate + beta-D-Glucose | cytosol | 3.2.1.21 | now:GBF35_11770 | -
phenylacrylic acid decarboxylase | 4-Coumarate + H+ => 4-Vinylphenol + CO2 | cytosol | 4.1.1.- | pdag:4362423_00704 | -
rxn02415 | Caffeate + H+ => 3,4-Dihydroxystyrene + CO2 | cytosol | 4.1.1.- | pdag:4362423_00704 | -

Genes: now:GBF35_11770, pdag:4362423_00704